Protein homeostasis > protein quality control > plastidial Hsp70 chaperone system > chaperone (cpHsc70)
Zea mays, MapMan bin assignment (PLAZA 5.0)

Identifier: 19.1.4.1
Parent bin: Protein homeostasis > protein quality control > plastidial Hsp70 chaperone system

Genes assigned to this bin (3):
- LOC100280354 (uncharacterized LOC100280354)
- LOC103625973 (stromal 70 kDa heat shock-related protein, chloroplastic)
- LOC103650436 (stromal 70 kDa heat shock-related protein, chloroplastic-like)
